Tyrosine, Tryptophan, and Phenylalanine Metabolism in Staphylococcus gallinarum DSM 20610
Subsystem of EMBL GEMs Staphylococcus gallinarum DSM 20610, a genome-scale metabolic model of Staphylococcus gallinarum DSM 20610. It holds 18 reactions and 23 genes.
The model file names no subsystems; reactions are grouped by the subsystem or pathway that their identifiers have in BiGG, VMH, KEGG or MetaCyc, so a group may be only a fragment of its pathway.

reaction | equation | compartment | EC | gene rule | PMID
DDPA: 3-deoxy-D-arabino-heptulosonate 7-phosphate synthetase | D-Erythrose 4-phosphate + H2O + Phosphoenolpyruvate -> 2-Dehydro-3-deoxy-D-arabino-heptonate 7-phosphate + Phosphate | cytosol | 2.5.1.54 | JN168_RS05570 | -
DHQS: 3-dehydroquinate synthase | 2-Dehydro-3-deoxy-D-arabino-heptonate 7-phosphate -> 3-Dehydroquinate + Phosphate | cytosol | 4.2.3.4 | WP_042738649.1 | -
DHQTi: 3-dehydroquinate dehydratase, irreversible | 3-Dehydroquinate -> 3-Dehydroshikimate + H2O | cytosol | 4.2.1.10 | WP_042739731.1 | -
SHK3Dr: Shikimate dehydrogenase | 3-Dehydroshikimate + H+ + NADPH <-> NADP+ + Shikimate | cytosol | 1.1.1.282 | WP_042738538.1 | -
SHKK: Shikimate kinase | ATP + Shikimate -> ADP + H+ + Shikimate 5-phosphate | cytosol | 2.7.1.71 | WP_042739026.1 | -
PSCVT: 3-phosphoshikimate 1-carboxyvinyltransferase | Phosphoenolpyruvate + Shikimate 5-phosphate <-> 5-O-(1-Carboxyvinyl)-3-phosphoshikimate + Phosphate | cytosol | 2.5.1.19 | WP_042738650.1 | -
CHORS: Chorismate synthase | 5-O-(1-Carboxyvinyl)-3-phosphoshikimate -> Chorismate + Phosphate | cytosol | 4.2.3.5 | aroC | -
ANS: Anthranilate synthase | Chorismate + L-Glutamine -> Anthranilate + L-Glutamate + H+ + Pyruvate | cytosol | 4.1.3.27 | (WP_042738184.1 and JN168_RS07410) or (JN168_RS07405 and JN168_RS07410) | -
ANPRT: Anthranilate phosphoribosyltransferase | Anthranilate + 5-Phospho-alpha-D-ribose 1-diphosphate -> Diphosphate + N-(5-Phospho-D-ribosyl)anthranilate | cytosol | 2.4.2.18 | WP_042738742.1 | -
PRAIi: Phosphoribosylanthranilate isomerase (irreversible) | N-(5-Phospho-D-ribosyl)anthranilate -> 1-(2-Carboxyphenylamino)-1-deoxy-D-ribulose 5-phosphate | cytosol | 5.3.1.24 | WP_042738740.1 | -
IGPS: Indole-3-glycerol-phosphate synthase | 1-(2-Carboxyphenylamino)-1-deoxy-D-ribulose 5-phosphate + H+ -> C'-(3-Indolyl)-glycerol 3-phosphate + CO2 + H2O | cytosol | 4.1.1.48 | trpC | -
TRPS1: Tryptophan synthase (indoleglycerol phosphate) | C'-(3-Indolyl)-glycerol 3-phosphate + L-Serine -> Glyceraldehyde 3-phosphate + H2O + L-Tryptophan | cytosol | 4.2.1.20 | WP_042738738.1 and trpB | -
PHETA1: Phenylalanine transaminase | 2-Oxoglutarate + L-Phenylalanine <-> L-Glutamate + Phenylpyruvate | cytosol | 2.6.1.9 | WP_042737888.1 or WP_042738153.1 or WP_042738196.1 or WP_042739212.1 | -
TYRTA: Tyrosine transaminase | 2-Oxoglutarate + L-Tyrosine <-> 3-(4-Hydroxyphenyl)pyruvate + L-Glutamate | cytosol | 2.6.1.1, 2.6.1.5, 2.6.1.57 | WP_042737888.1 or WP_042738153.1 or WP_042738196.1 or WP_042739212.1 | -
CHORM: Chorismate mutase | Chorismate -> Prephenate | cytosol | 5.4.99.5 | JN168_RS05570 or JN168_RS06105 | -
PPND: Prephenate dehydrogenase | NAD+ + Prephenate -> 3-(4-Hydroxyphenyl)pyruvate + CO2 + NADH | cytosol | 1.3.1.12 | JN168_RS07440 | -
PPNDH: Prephenate dehydratase | H+ + Prephenate -> CO2 + H2O + Phenylpyruvate | cytosol | 4.2.1.91 | pheA | -
INDPYRD: Indole 3 pyruvate decarboxylase | H+ + Indolepyruvate <-> CO2 + Indole 3 acetaldehyde | cytosol | 4.1.1.74 | WP_042740502.1 | -

Genes: WP_042738742.1, WP_042738184.1, JN168_RS07410, JN168_RS07405, JN168_RS05570, JN168_RS06105, aroC, WP_042738649.1, WP_042739731.1, trpC, WP_042740502.1, WP_042737888.1, WP_042738153.1, WP_042738196.1, WP_042739212.1, JN168_RS07440, pheA, WP_042738740.1, WP_042738650.1, WP_042738538.1, WP_042739026.1, WP_042738738.1, trpB